L-valine biosynthesis in Methanomethylovorans hollandica DSM 15978

Class: Amino-acid biosynthesis. Proteins placed by automatic annotation (unreviewed entries).

Sub-pathway: L-valine from pyruvate
Step 1 of 4: acetolactate synthase (EC 2.2.1.6). Genes: Metho_1790 (L0L133), Metho_1791 (U3GLG9)
  2 pyruvate + H(+) = (2S)-2-acetolactate + CO2 [RHEA:25249]
Step 2 of 4: ketol-acid reductoisomerase (NADP(+)) (EC 1.1.1.86); ketol-acid reductoisomerase [NAD(P)(+)] (EC 1.1.1.383); ketol-acid reductoisomerase (NAD(+)) (EC 1.1.1.382). Genes: ilvC (Metho_1789, L0L0R0)
  (2R)-2,3-dihydroxy-3-methylbutanoate + NADP(+) = (2S)-2-acetolactate + NADPH + H(+) [RHEA:22068]
  (2R,3R)-2,3-dihydroxy-3-methylpentanoate + NADP(+) = (S)-2-ethyl-2-hydroxy-3-oxobutanoate + NADPH + H(+) [RHEA:13493]
  (2R)-2,3-dihydroxy-3-methylbutanoate + NAD(+) = (2S)-2-acetolactate + NADH + H(+) [RHEA:30627]
Step 3 of 4: dihydroxy-acid dehydratase (EC 4.2.1.9). Genes: ilvD (Metho_0664, L0KW57)
  (2R,3R)-2,3-dihydroxy-3-methylpentanoate = (S)-3-methyl-2-oxopentanoate + H2O [RHEA:27694]
  (2R)-2,3-dihydroxy-3-methylbutanoate = 3-methyl-2-oxobutanoate + H2O [RHEA:24809]
Step 4 of 4: branched-chain-amino-acid transaminase (EC 2.6.1.42). Genes: ilvE (Metho_2300, L0L217)
  L-leucine + 2-oxoglutarate = 4-methyl-2-oxopentanoate + L-glutamate [RHEA:18321]
  L-valine + 2-oxoglutarate = 3-methyl-2-oxobutanoate + L-glutamate [RHEA:24813]
  L-isoleucine + 2-oxoglutarate = (S)-3-methyl-2-oxopentanoate + L-glutamate [RHEA:24801]
